Path2Models BMID000000141346: Vitamin B6 metabolism
Organism: Oryza sativa subsp. japonica
8 reactions and 7 genes.
The model assigns no subsystems; reactions are grouped by the KEGG pathway of their KEGG reaction, so a group may be only a fragment of its pathway. Arrows are two-way because the pipeline did not curate directions.

reaction | equation | compartment | EC | gene rule | PMID
MNXR4534_i: ATP:pyridoxal 5'-phosphotransferase | H(+) + pyridoxamine 5'-phosphate(1-) + ADP ⇌ ATP + pyridoxaminium(1+) | intracellular | 2.7.1.35 | LOC4352717 | -
MNXR3064_i: pyridoxamine-5'-phosphate phosphohydrolase | H2O + pyridoxamine 5'-phosphate(1-) ⇌ pyridoxaminium(1+) + phosphate | intracellular | 3.1.3.74 | LOC4352717 | -
MNXR4539_i: ATP:pyridoxine 5'-phosphotransferase | H(+) + pyridoxine 5'-phosphate(2-) + ADP ⇌ ATP + pyridoxine | intracellular | 2.7.1.-, 2.7.1.35 | LOC4352717 | -
MNXR4141_i: pyridoxine-5'-phosphate phosphohydrolase | H2O + pyridoxine 5'-phosphate(2-) ⇌ pyridoxine + phosphate | intracellular | 3.1.3.74 | LOC4352717 | -
MNXR239_i: O-Phospho-4-hydroxy-L-threonine phospho-lyase (adding water) | H2O + 4-(phosphonooxy)-L-threonine ⇌ 4-hydroxy-L-threonine + phosphate | intracellular | 4.2.3.1 | LOC4325651 or LOC4339521 | -
MNXR60414_i: Pyridoxal 5-phosphate synthase | H(+) + pyridoxal 5'-phosphate + 3 H2O + L-glutamate + phosphate ⇌ D-ribulose 5-phosphate(2-) + L-glutamine zwitterion + D-glyceraldehyde 3-phosphate | intracellular | 4.3.3.6 | LOC4328188 or LOC4342162 or LOC4347937 or LOC4351233 | -
MNXR4538_i: ATP:pyridoxal 5'-phosphotransferase | H(+) + pyridoxal 5'-phosphate + ADP ⇌ ATP + pyridoxal | intracellular | 2.7.1.35 | LOC4352717 | -
MNXR4543_i: pyridoxal-5'-phosphate phosphohydrolase | pyridoxal + phosphate ⇌ pyridoxal 5'-phosphate + H2O | intracellular | 3.1.3.74 | LOC4352717 | -

Genes: LOC4328188, LOC4342162, LOC4347937, LOC4351233, LOC4352717, LOC4325651, LOC4339521